Riboflavin biosynthesis in Mesoflavibacter zeaxanthinifaciens subsp. sabulilitoris

Class: Cofactor biosynthesis. Proteins placed by automatic annotation (unreviewed entries).

Sub-pathway: 2-hydroxy-3-oxobutyl phosphate from D-ribulose 5-phosphate
Step 1 of 1: 3,4-dihydroxy-2-butanone-4-phosphate synthase (EC 4.1.99.12). Genes: ribB (C7H61_06175, A0A2T1NH92)
  D-ribulose 5-phosphate = (2S)-2-hydroxy-3-oxobutyl phosphate + formate + H(+) [RHEA:18457]

Sub-pathway: riboflavin from 2-hydroxy-3-oxobutyl phosphate and 5-amino-6-(D-ribitylamino)uracil
Step 1 of 2: 6,7-dimethyl-8-ribityllumazine synthase (EC 2.5.1.78). Genes: ribH (C7H61_00215, A0A2T1NPL6)
  (2S)-2-hydroxy-3-oxobutyl phosphate + 5-amino-6-(D-ribitylamino)uracil = 6,7-dimethyl-8-(1-D-ribityl)lumazine + phosphate + 2 H2O + H(+) [RHEA:26152]

Not placed at a step:
Other members. Genes: ribD (C7H61_06490, A0A2T1NHL0)
